Glycosylphosphatidylinositol-anchor biosynthesis in Trichinella spiralis

Class: Glycolipid biosynthesis. Proteins placed by automatic annotation (unreviewed entries).

Other members. Genes: Pigs (T01_4275, A0A0V1ARP4), Vps33a (T01_11458, A0A0V1AVJ6), las21 (T01_14282, A0A0V1AXV9), Pigm (T01_8503, A0A0V1B1T6), T01_6855 (A0A0V1B6B8), Pigl (T01_10085, A0A0V1B8L4), Pign (T01_5401, A0A0V1BHC7), PIGU (T01_9742, A0A0V1BHK4), Nprl2 (T01_324, A0A0V1BI38), T01_5499 (A0A0V1BSW5), TAF5 (T01_1048, A0A0V1BTM5), PIGO (T01_1790, A0A0V1BXC3), Pigc (T01_8140, A0A0V1C2L9)
